Organism: Micromonas commoda
Source: MapMan bin assignment (PLAZA 5.0)

Farnesyl synthase (1):
MCO07G089

Synthase (1):
MCO15G463

MapMan bin: Secondary metabolism > terpenoids > isoprenyl diphosphate biosynthesis
Identifier: 9.1.3
Parent bin: Secondary metabolism > terpenoids
Child terms with annotated genes: Secondary metabolism > terpenoids > isoprenyl diphosphate biosynthesis > farnesyl diphosphate synthase (1); Secondary metabolism > terpenoids > isoprenyl diphosphate biosynthesis > isoprenyl diphosphate synthase (IDS) (1)
